RNA biosynthesis > RNA polymerase II-dependent transcription > transcription initiation > TFIIh basal transcription factor complex > core module > component RAD3/XPD
Brassica oleracea, MapMan bin assignment (PLAZA 5.0)

Identifier: 15.3.3.5.1.1
Parent bin: RNA biosynthesis > RNA polymerase II-dependent transcription > transcription initiation > TFIIh basal transcription factor complex > core module

Genes assigned to this bin (1):
- BolC8t46846H
